MapMan bin: Protein biosynthesis > organelle machinery > plastidial ribosome > small ribosomal subunit proteome
Species: Glycine max
Database: MapMan bin assignment (PLAZA 5.0)
Identifier: 17.7.2.2
Parent bin: Protein biosynthesis > organelle machinery > plastidial ribosome
Child terms with annotated genes: Protein biosynthesis > organelle machinery > plastidial ribosome > small ribosomal subunit proteome > component psRPS1 (3); Protein biosynthesis > organelle machinery > plastidial ribosome > small ribosomal subunit proteome > component psRPS10 (2); Protein biosynthesis > organelle machinery > plastidial ribosome > small ribosomal subunit proteome > component psRPS13 or mtRPS13 (3); Protein biosynthesis > organelle machinery > plastidial ribosome > small ribosomal subunit proteome > component psRPS16 (2); Protein biosynthesis > organelle machinery > plastidial ribosome > small ribosomal subunit proteome > component psRPS17 (2); Protein biosynthesis > organelle machinery > plastidial ribosome > small ribosomal subunit proteome > component psRPS18 (2); Protein biosynthesis > organelle machinery > plastidial ribosome > small ribosomal subunit proteome > component psRPS20 (2); Protein biosynthesis > organelle machinery > plastidial ribosome > small ribosomal subunit proteome > component psRPS21 or mtRPS21 (5); Protein biosynthesis > organelle machinery > plastidial ribosome > small ribosomal subunit proteome > component psPSRP2 (2); Protein biosynthesis > organelle machinery > plastidial ribosome > small ribosomal subunit proteome > component psPSRP3 (1); Protein biosynthesis > organelle machinery > plastidial ribosome > small ribosomal subunit proteome > component psPSRP4 (2); Protein biosynthesis > organelle machinery > plastidial ribosome > small ribosomal subunit proteome > component psRPS4 (1); Protein biosynthesis > organelle machinery > plastidial ribosome > small ribosomal subunit proteome > component psRPS5 (2); Protein biosynthesis > organelle machinery > plastidial ribosome > small ribosomal subunit proteome > component psRPS6 (2); Protein biosynthesis > organelle machinery > plastidial ribosome > small ribosomal subunit proteome > component psRPS9 (2)

Protein biosynthesis > organelle machinery > plastidial ribosome > small ribosomal subunit proteome > component psRPS1 (3):
LOC100806905, LOC100810511, LOC100812847

Protein biosynthesis > organelle machinery > plastidial ribosome > small ribosomal subunit proteome > component psRPS10 (2):
LOC100306286, LOC100526953

Protein biosynthesis > organelle machinery > plastidial ribosome > small ribosomal subunit proteome > component psRPS13 or mtRPS13 (3):
- LOC100499902 (30S ribosomal protein S13, chloroplastic)
- RSP13 (ribosomal protein S13)
- LOC100500355 (30S ribosomal protein S13)

Protein biosynthesis > organelle machinery > plastidial ribosome > small ribosomal subunit proteome > component psRPS16 (2):
Glyma.15G248550 Glyma.16G088900

Protein biosynthesis > organelle machinery > plastidial ribosome > small ribosomal subunit proteome > component psRPS17 (2):
- LOC100782488 (30S ribosomal protein S17, chloroplastic)
- LOC100789205 (30S ribosomal protein S17, chloroplastic)

Protein biosynthesis > organelle machinery > plastidial ribosome > small ribosomal subunit proteome > component psRPS18 (2):
- Glyma.12G232200
- Glyma.15G238900

Protein biosynthesis > organelle machinery > plastidial ribosome > small ribosomal subunit proteome > component psRPS20 (2):
LOC100499656 LOC100786192

Protein biosynthesis > organelle machinery > plastidial ribosome > small ribosomal subunit proteome > component psRPS21 or mtRPS21 (5):
LOC100780245, LOC100790222, LOC100812464, LOC102661132, LOC100777605

Protein biosynthesis > organelle machinery > plastidial ribosome > small ribosomal subunit proteome > component psPSRP2 (2):
LOC100783567, LOC100811197

Protein biosynthesis > organelle machinery > plastidial ribosome > small ribosomal subunit proteome > component psPSRP3 (1):
- LOC100306266 (uncharacterized LOC100306266)

Protein biosynthesis > organelle machinery > plastidial ribosome > small ribosomal subunit proteome > component psPSRP4 (2):
LOC100783058, LOC100805197

Protein biosynthesis > organelle machinery > plastidial ribosome > small ribosomal subunit proteome > component psRPS4 (1):
- Glyma.01G153400

Protein biosynthesis > organelle machinery > plastidial ribosome > small ribosomal subunit proteome > component psRPS5 (2):
- LOC100787105 (30S ribosomal protein S5)
- LOC100820232 (30S ribosomal protein S5)

Protein biosynthesis > organelle machinery > plastidial ribosome > small ribosomal subunit proteome > component psRPS6 (2):
LOC100305490, LOC100500072

Protein biosynthesis > organelle machinery > plastidial ribosome > small ribosomal subunit proteome > component psRPS9 (2):
LOC100305975, LOC100811697
